Organism: Noviherbaspirillum galbum. Proteins placed by automatic annotation (unreviewed entries).

Sub-pathway: isopentenyl diphosphate from 1-deoxy-D-xylulose 5-phosphate
Step 1 of 6: 1-deoxy-D-xylulose-5-phosphate reductoisomerase (EC 1.1.1.267). Genes: dxr (G3574_01620, A0A6B3SM52)
  2-C-methyl-D-erythritol 4-phosphate + NADP(+) = 1-deoxy-D-xylulose 5-phosphate + NADPH + H(+) [RHEA:13717]
Step 2 of 6: 2-C-methyl-D-erythritol 4-phosphate cytidylyltransferase (EC 2.7.7.60). Genes: ispD (G3574_01785, A0A6B3SQ04)
  2-C-methyl-D-erythritol 4-phosphate + CTP + H(+) = 4-CDP-2-C-methyl-D-erythritol + diphosphate [RHEA:13429]
Step 3 of 6: 4-(cytidine 5'-diphospho)-2-C-methyl-D-erythritol kinase (EC 2.7.1.148). Genes: ispE (G3574_24910, A0A6B3SYB8)
  4-CDP-2-C-methyl-D-erythritol + ATP = 4-CDP-2-C-methyl-D-erythritol 2-phosphate + ADP + H(+) [RHEA:18437]
Step 4 of 6: 2-C-methyl-D-erythritol 2,4-cyclodiphosphate synthase (EC 4.6.1.12). Genes: ispF (G3574_01780, A0A6B3SGK6)
  4-CDP-2-C-methyl-D-erythritol 2-phosphate = 2-C-methyl-D-erythritol 2,4-cyclic diphosphate + CMP [RHEA:23864]
Step 5 of 6: (E)-4-hydroxy-3-methylbut-2-enyl-diphosphate synthase (flavodoxin) (EC 1.17.7.3). Genes: ispG (G3574_16140, A0A6B3SXT9)
  (2E)-4-hydroxy-3-methylbut-2-enyl diphosphate + oxidized [flavodoxin] + H2O + 2 H(+) = 2-C-methyl-D-erythritol 2,4-cyclic diphosphate + reduced [flavodoxin] [RHEA:43604]
Step 6 of 6: 4-hydroxy-3-methylbut-2-enyl diphosphate reductase (EC 1.17.7.4). Genes: ispH (G3574_05020, A0A6B3SID9)
  dimethylallyl diphosphate + 2 oxidized [2Fe-2S]-[ferredoxin] + H2O = (2E)-4-hydroxy-3-methylbut-2-enyl diphosphate + 2 reduced [2Fe-2S]-[ferredoxin] + 2 H(+) [RHEA:24825]
  isopentenyl diphosphate + 2 oxidized [2Fe-2S]-[ferredoxin] + H2O = (2E)-4-hydroxy-3-methylbut-2-enyl diphosphate + 2 reduced [2Fe-2S]-[ferredoxin] + 2 H(+) [RHEA:24488]

Pathway: isopentenyl diphosphate biosynthesis via DXP pathway (isoprenoid biosynthesis) in Noviherbaspirillum galbum.
